nitrate reduction II (assimilatory)

Organism: Populus trichocarpa
Source: PoplarCyc Gramene table (computationally predicted pathway/genome database)

Identifier: PWY-381
Synonyms: nitrate assimilation
Pathway class: Nitrate Reduction
Evidence in the reference record: computational

Summary (from the reference record of this pathway):
In plants, nitrate is an important source of nitrogen. Nitrate assimilation begins with the uptake of nitrate from the soil by the root. Root epidermal and cortical cells are the first to actively transport nitrate into their cytosols. Nitrate then crosses the endodermis of the root and is released into the xylem. After long distance transport up the xylem, nitrate is again actively transported into the cells of the leaf. Once in the cell, nitrate can be stored in the vacuole (due to toxicity) or reduced to nitrite by the enzyme nitrate reductase (NR). Nitrite is transported into the chloroplast, where it is reduced to ammonia by nitrite reductase (NiR). The final step of the pathway is the incorporation of ammonia into glutamine by glutamine synthetase.

Reaction steps:
1. H+ + nitrate + NADH => nitrite + H2O + NAD+ (EC 1.7.1.1; NITRATE-REDUCTASE-NADH-RXN)
   enzyme: nitrate reductase (NADH), encoded by GDPS-51419, GDPS-52500
2. nitrite + 6 reduced ferredoxin [iron-sulfur] cluster + 8 H+ => ammonium + 2 H2O + 6 oxidized ferredoxin [iron-sulfur] cluster (EC 1.7.7.1; FERREDOXIN--NITRITE-REDUCTASE-RXN)
   enzyme: ferredoxin-nitrite reductase, encoded by GDPS-52283, GDPS-48924
3. ammonium + L-glutamate + ATP => H+ + L-glutamine + ADP + phosphate (EC 6.3.1.2; GLUTAMINESYN-RXN)
   enzyme: glutamate-ammonia ligase, encoded by GDPS-48125, GDPS-50960, GDPS-45815, GDPS-46334, GDPS-45689, GDPS-53904, GDPS-52073, GDPS-47860, GDPS-52074, GDPS-52072, GDPS-49161, GDPS-45498, GDPS-47696, GDPS-48672, GDPS-47051, GDPS-49374, GDPS-52246, GDPS-53289

Genes (22): GDPS-51419, GDPS-52500, GDPS-52283, GDPS-48924, GDPS-48125, GDPS-50960, GDPS-45815, GDPS-46334, GDPS-45689, GDPS-53904, GDPS-52073, GDPS-47860, GDPS-52074, GDPS-52072, GDPS-49161, GDPS-45498, GDPS-47696, GDPS-48672, GDPS-47051, GDPS-49374, GDPS-52246, GDPS-53289
